Coenzyme A biosynthesis in Kribbella rubisoli

Class: Cofactor biosynthesis. Proteins placed by automatic annotation (unreviewed entries).

Sub-pathway: CoA from (R)-pantothenate
Step 1 of 5: pantothenate kinase (EC 2.7.1.33). Genes: coaX (EV645_2107, A0A4Q7X9R3), coaA (EV645_1677, A0A4V2FYZ1)
  (R)-pantothenate + ATP = (R)-4'-phosphopantothenate + ADP + H(+) [RHEA:16373]
Step 3 of 5: phosphopantothenoylcysteine decarboxylase (EC 4.1.1.36); phosphopantothenate--cysteine ligase (CTP) (EC 6.3.2.5). Genes: coaBC (EV645_7728, A0A4Q7VY74)
  N-[(R)-4-phosphopantothenoyl]-L-cysteine + H(+) = (R)-4'-phosphopantetheine + CO2 [RHEA:16793]
  (R)-4'-phosphopantothenate + L-cysteine + CTP = N-[(R)-4-phosphopantothenoyl]-L-cysteine + CMP + diphosphate + H(+) [RHEA:19397]
Step 4 of 5: pantetheine-phosphate adenylyltransferase (EC 2.7.7.3). Genes: coaD (EV645_7548, A0A4V2FUW0)
  (R)-4'-phosphopantetheine + ATP + H(+) = 3'-dephospho-CoA + diphosphate [RHEA:19801]
Step 5 of 5: dephospho-CoA kinase (EC 2.7.1.24). Genes: coaE (EV645_8319, A0A4Q7VXN0)
  3'-dephospho-CoA + ATP = ADP + CoA + H(+) [RHEA:18245]
